Reactions with no subsystem in Lachancea fermentati (part 17 of 19)
Subsystem of ecModel_batch_curated (Yeast-Species-GEMs, ec_Lachancea_fermentati_GEM), a genome-scale metabolic model of Lachancea fermentati. It holds 3516 reactions and 670 genes.

reaction | equation | compartment | EC | gene rule | PMID
r_3616: 1-phosphatidyl-1D-myo-inositol 4,5-bisphosphate (1-16:0, 2-16:1) transport, cell envelope-cytoplasm | 1-phosphatidyl-1D-myo-inositol 4,5-bisphosphate (1-16:0, 2-16:1) [cell envelope] → 1-phosphatidyl-1D-myo-inositol 4,5-bisphosphate (1-16:0, 2-16:1) [cytoplasm] | several | - | - | -
r_3616_REV: 1-phosphatidyl-1D-myo-inositol 4,5-bisphosphate (1-16:0, 2-16:1) transport, cell envelope-cytoplasm (reversible) | 1-phosphatidyl-1D-myo-inositol 4,5-bisphosphate (1-16:0, 2-16:1) [cytoplasm] → 1-phosphatidyl-1D-myo-inositol 4,5-bisphosphate (1-16:0, 2-16:1) [cell envelope] | several | - | - | -
r_3919: 1-phosphatidyl-1D-myo-inositol 4,5-bisphosphate (1-16:0, 2-16:1) transport, cell envelope-ER membrane | 1-phosphatidyl-1D-myo-inositol 4,5-bisphosphate (1-16:0, 2-16:1) [cell envelope] → 1-phosphatidyl-1D-myo-inositol 4,5-bisphosphate (1-16:0, 2-16:1) [endoplasmic reticulum membrane] | several | - | - | -
r_3919_REV: 1-phosphatidyl-1D-myo-inositol 4,5-bisphosphate (1-16:0, 2-16:1) transport, cell envelope-ER membrane (reversible) | 1-phosphatidyl-1D-myo-inositol 4,5-bisphosphate (1-16:0, 2-16:1) [endoplasmic reticulum membrane] → 1-phosphatidyl-1D-myo-inositol 4,5-bisphosphate (1-16:0, 2-16:1) [cell envelope] | several | - | - | -
r_3632_REV: 1-phosphatidyl-1D-myo-inositol 4,5-bisphosphate (1-16:0, 2-16:1) transport, nucleus-cytoplasm (reversible) | 1-phosphatidyl-1D-myo-inositol 4,5-bisphosphate (1-16:0, 2-16:1) [cytoplasm] → 1-phosphatidyl-1D-myo-inositol 4,5-bisphosphate (1-16:0, 2-16:1) [nucleus] | several | - | - | -
r_3632: 1-phosphatidyl-1D-myo-inositol 4,5-bisphosphate (1-16:0, 2-16:1) transport, nucleus-cytoplasm | 1-phosphatidyl-1D-myo-inositol 4,5-bisphosphate (1-16:0, 2-16:1) [nucleus] → 1-phosphatidyl-1D-myo-inositol 4,5-bisphosphate (1-16:0, 2-16:1) [cytoplasm] | several | - | - | -
r_3617: 1-phosphatidyl-1D-myo-inositol 4,5-bisphosphate (1-16:1, 2-16:1) transport, cell envelope-cytoplasm | 1-phosphatidyl-1D-myo-inositol 4,5-bisphosphate (1-16:1, 2-16:1) [cell envelope] → 1-phosphatidyl-1D-myo-inositol 4,5-bisphosphate (1-16:1, 2-16:1) [cytoplasm] | several | - | - | -
r_3617_REV: 1-phosphatidyl-1D-myo-inositol 4,5-bisphosphate (1-16:1, 2-16:1) transport, cell envelope-cytoplasm (reversible) | 1-phosphatidyl-1D-myo-inositol 4,5-bisphosphate (1-16:1, 2-16:1) [cytoplasm] → 1-phosphatidyl-1D-myo-inositol 4,5-bisphosphate (1-16:1, 2-16:1) [cell envelope] | several | - | - | -
r_3920: 1-phosphatidyl-1D-myo-inositol 4,5-bisphosphate (1-16:1, 2-16:1) transport, cell envelope-ER membrane | 1-phosphatidyl-1D-myo-inositol 4,5-bisphosphate (1-16:1, 2-16:1) [cell envelope] → 1-phosphatidyl-1D-myo-inositol 4,5-bisphosphate (1-16:1, 2-16:1) [endoplasmic reticulum membrane] | several | - | - | -
r_3920_REV: 1-phosphatidyl-1D-myo-inositol 4,5-bisphosphate (1-16:1, 2-16:1) transport, cell envelope-ER membrane (reversible) | 1-phosphatidyl-1D-myo-inositol 4,5-bisphosphate (1-16:1, 2-16:1) [endoplasmic reticulum membrane] → 1-phosphatidyl-1D-myo-inositol 4,5-bisphosphate (1-16:1, 2-16:1) [cell envelope] | several | - | - | -
r_3633_REV: 1-phosphatidyl-1D-myo-inositol 4,5-bisphosphate (1-16:1, 2-16:1) transport, nucleus-cytoplasm (reversible) | 1-phosphatidyl-1D-myo-inositol 4,5-bisphosphate (1-16:1, 2-16:1) [cytoplasm] → 1-phosphatidyl-1D-myo-inositol 4,5-bisphosphate (1-16:1, 2-16:1) [nucleus] | several | - | - | -
r_3633: 1-phosphatidyl-1D-myo-inositol 4,5-bisphosphate (1-16:1, 2-16:1) transport, nucleus-cytoplasm | 1-phosphatidyl-1D-myo-inositol 4,5-bisphosphate (1-16:1, 2-16:1) [nucleus] → 1-phosphatidyl-1D-myo-inositol 4,5-bisphosphate (1-16:1, 2-16:1) [cytoplasm] | several | - | - | -
r_3618: 1-phosphatidyl-1D-myo-inositol 4,5-bisphosphate (1-18:0, 2-16:1) transport, cell envelope-cytoplasm | 1-phosphatidyl-1D-myo-inositol 4,5-bisphosphate (1-18:0, 2-16:1) [cell envelope] → 1-phosphatidyl-1D-myo-inositol 4,5-bisphosphate (1-18:0, 2-16:1) [cytoplasm] | several | - | - | -
r_3618_REV: 1-phosphatidyl-1D-myo-inositol 4,5-bisphosphate (1-18:0, 2-16:1) transport, cell envelope-cytoplasm (reversible) | 1-phosphatidyl-1D-myo-inositol 4,5-bisphosphate (1-18:0, 2-16:1) [cytoplasm] → 1-phosphatidyl-1D-myo-inositol 4,5-bisphosphate (1-18:0, 2-16:1) [cell envelope] | several | - | - | -
r_3921: 1-phosphatidyl-1D-myo-inositol 4,5-bisphosphate (1-18:0, 2-16:1) transport, cell envelope-ER membrane | 1-phosphatidyl-1D-myo-inositol 4,5-bisphosphate (1-18:0, 2-16:1) [cell envelope] → 1-phosphatidyl-1D-myo-inositol 4,5-bisphosphate (1-18:0, 2-16:1) [endoplasmic reticulum membrane] | several | - | - | -
r_3921_REV: 1-phosphatidyl-1D-myo-inositol 4,5-bisphosphate (1-18:0, 2-16:1) transport, cell envelope-ER membrane (reversible) | 1-phosphatidyl-1D-myo-inositol 4,5-bisphosphate (1-18:0, 2-16:1) [endoplasmic reticulum membrane] → 1-phosphatidyl-1D-myo-inositol 4,5-bisphosphate (1-18:0, 2-16:1) [cell envelope] | several | - | - | -
r_3634_REV: 1-phosphatidyl-1D-myo-inositol 4,5-bisphosphate (1-18:0, 2-16:1) transport, nucleus-cytoplasm (reversible) | 1-phosphatidyl-1D-myo-inositol 4,5-bisphosphate (1-18:0, 2-16:1) [cytoplasm] → 1-phosphatidyl-1D-myo-inositol 4,5-bisphosphate (1-18:0, 2-16:1) [nucleus] | several | - | - | -
r_3634: 1-phosphatidyl-1D-myo-inositol 4,5-bisphosphate (1-18:0, 2-16:1) transport, nucleus-cytoplasm | 1-phosphatidyl-1D-myo-inositol 4,5-bisphosphate (1-18:0, 2-16:1) [nucleus] → 1-phosphatidyl-1D-myo-inositol 4,5-bisphosphate (1-18:0, 2-16:1) [cytoplasm] | several | - | - | -
r_3619: 1-phosphatidyl-1D-myo-inositol 4,5-bisphosphate (1-18:1, 2-16:1) transport, cell envelope-cytoplasm | 1-phosphatidyl-1D-myo-inositol 4,5-bisphosphate (1-18:1, 2-16:1) [cell envelope] → 1-phosphatidyl-1D-myo-inositol 4,5-bisphosphate (1-18:1, 2-16:1) [cytoplasm] | several | - | - | -
r_3619_REV: 1-phosphatidyl-1D-myo-inositol 4,5-bisphosphate (1-18:1, 2-16:1) transport, cell envelope-cytoplasm (reversible) | 1-phosphatidyl-1D-myo-inositol 4,5-bisphosphate (1-18:1, 2-16:1) [cytoplasm] → 1-phosphatidyl-1D-myo-inositol 4,5-bisphosphate (1-18:1, 2-16:1) [cell envelope] | several | - | - | -
r_3922: 1-phosphatidyl-1D-myo-inositol 4,5-bisphosphate (1-18:1, 2-16:1) transport, cell envelope-ER membrane | 1-phosphatidyl-1D-myo-inositol 4,5-bisphosphate (1-18:1, 2-16:1) [cell envelope] → 1-phosphatidyl-1D-myo-inositol 4,5-bisphosphate (1-18:1, 2-16:1) [endoplasmic reticulum membrane] | several | - | - | -
r_3922_REV: 1-phosphatidyl-1D-myo-inositol 4,5-bisphosphate (1-18:1, 2-16:1) transport, cell envelope-ER membrane (reversible) | 1-phosphatidyl-1D-myo-inositol 4,5-bisphosphate (1-18:1, 2-16:1) [endoplasmic reticulum membrane] → 1-phosphatidyl-1D-myo-inositol 4,5-bisphosphate (1-18:1, 2-16:1) [cell envelope] | several | - | - | -
r_3635_REV: 1-phosphatidyl-1D-myo-inositol 4,5-bisphosphate (1-18:1, 2-16:1) transport, nucleus-cytoplasm (reversible) | 1-phosphatidyl-1D-myo-inositol 4,5-bisphosphate (1-18:1, 2-16:1) [cytoplasm] → 1-phosphatidyl-1D-myo-inositol 4,5-bisphosphate (1-18:1, 2-16:1) [nucleus] | several | - | - | -
r_3635: 1-phosphatidyl-1D-myo-inositol 4,5-bisphosphate (1-18:1, 2-16:1) transport, nucleus-cytoplasm | 1-phosphatidyl-1D-myo-inositol 4,5-bisphosphate (1-18:1, 2-16:1) [nucleus] → 1-phosphatidyl-1D-myo-inositol 4,5-bisphosphate (1-18:1, 2-16:1) [cytoplasm] | several | - | - | -
r_3620: 1-phosphatidyl-1D-myo-inositol 4,5-bisphosphate (1-16:0, 2-18:1) transport, cell envelope-cytoplasm | 1-phosphatidyl-1D-myo-inositol 4,5-bisphosphate (1-16:0, 2-18:1) [cell envelope] → 1-phosphatidyl-1D-myo-inositol 4,5-bisphosphate (1-16:0, 2-18:1) [cytoplasm] | several | - | - | -
r_3620_REV: 1-phosphatidyl-1D-myo-inositol 4,5-bisphosphate (1-16:0, 2-18:1) transport, cell envelope-cytoplasm (reversible) | 1-phosphatidyl-1D-myo-inositol 4,5-bisphosphate (1-16:0, 2-18:1) [cytoplasm] → 1-phosphatidyl-1D-myo-inositol 4,5-bisphosphate (1-16:0, 2-18:1) [cell envelope] | several | - | - | -
r_3923: 1-phosphatidyl-1D-myo-inositol 4,5-bisphosphate (1-16:0, 2-18:1) transport, cell envelope-ER membrane | 1-phosphatidyl-1D-myo-inositol 4,5-bisphosphate (1-16:0, 2-18:1) [cell envelope] → 1-phosphatidyl-1D-myo-inositol 4,5-bisphosphate (1-16:0, 2-18:1) [endoplasmic reticulum membrane] | several | - | - | -
r_3923_REV: 1-phosphatidyl-1D-myo-inositol 4,5-bisphosphate (1-16:0, 2-18:1) transport, cell envelope-ER membrane (reversible) | 1-phosphatidyl-1D-myo-inositol 4,5-bisphosphate (1-16:0, 2-18:1) [endoplasmic reticulum membrane] → 1-phosphatidyl-1D-myo-inositol 4,5-bisphosphate (1-16:0, 2-18:1) [cell envelope] | several | - | - | -
r_3636_REV: 1-phosphatidyl-1D-myo-inositol 4,5-bisphosphate (1-16:0, 2-18:1) transport, nucleus-cytoplasm (reversible) | 1-phosphatidyl-1D-myo-inositol 4,5-bisphosphate (1-16:0, 2-18:1) [cytoplasm] → 1-phosphatidyl-1D-myo-inositol 4,5-bisphosphate (1-16:0, 2-18:1) [nucleus] | several | - | - | -
r_3636: 1-phosphatidyl-1D-myo-inositol 4,5-bisphosphate (1-16:0, 2-18:1) transport, nucleus-cytoplasm | 1-phosphatidyl-1D-myo-inositol 4,5-bisphosphate (1-16:0, 2-18:1) [nucleus] → 1-phosphatidyl-1D-myo-inositol 4,5-bisphosphate (1-16:0, 2-18:1) [cytoplasm] | several | - | - | -
r_3621: 1-phosphatidyl-1D-myo-inositol 4,5-bisphosphate (1-16:1, 2-18:1) transport, cell envelope-cytoplasm | 1-phosphatidyl-1D-myo-inositol 4,5-bisphosphate (1-16:1, 2-18:1) [cell envelope] → 1-phosphatidyl-1D-myo-inositol 4,5-bisphosphate (1-16:1, 2-18:1) [cytoplasm] | several | - | - | -
r_3621_REV: 1-phosphatidyl-1D-myo-inositol 4,5-bisphosphate (1-16:1, 2-18:1) transport, cell envelope-cytoplasm (reversible) | 1-phosphatidyl-1D-myo-inositol 4,5-bisphosphate (1-16:1, 2-18:1) [cytoplasm] → 1-phosphatidyl-1D-myo-inositol 4,5-bisphosphate (1-16:1, 2-18:1) [cell envelope] | several | - | - | -
r_3924: 1-phosphatidyl-1D-myo-inositol 4,5-bisphosphate (1-16:1, 2-18:1) transport, cell envelope-ER membrane | 1-phosphatidyl-1D-myo-inositol 4,5-bisphosphate (1-16:1, 2-18:1) [cell envelope] → 1-phosphatidyl-1D-myo-inositol 4,5-bisphosphate (1-16:1, 2-18:1) [endoplasmic reticulum membrane] | several | - | - | -
r_3924_REV: 1-phosphatidyl-1D-myo-inositol 4,5-bisphosphate (1-16:1, 2-18:1) transport, cell envelope-ER membrane (reversible) | 1-phosphatidyl-1D-myo-inositol 4,5-bisphosphate (1-16:1, 2-18:1) [endoplasmic reticulum membrane] → 1-phosphatidyl-1D-myo-inositol 4,5-bisphosphate (1-16:1, 2-18:1) [cell envelope] | several | - | - | -
r_3637_REV: 1-phosphatidyl-1D-myo-inositol 4,5-bisphosphate (1-16:1, 2-18:1) transport, nucleus-cytoplasm (reversible) | 1-phosphatidyl-1D-myo-inositol 4,5-bisphosphate (1-16:1, 2-18:1) [cytoplasm] → 1-phosphatidyl-1D-myo-inositol 4,5-bisphosphate (1-16:1, 2-18:1) [nucleus] | several | - | - | -
r_3637: 1-phosphatidyl-1D-myo-inositol 4,5-bisphosphate (1-16:1, 2-18:1) transport, nucleus-cytoplasm | 1-phosphatidyl-1D-myo-inositol 4,5-bisphosphate (1-16:1, 2-18:1) [nucleus] → 1-phosphatidyl-1D-myo-inositol 4,5-bisphosphate (1-16:1, 2-18:1) [cytoplasm] | several | - | - | -
r_3622: 1-phosphatidyl-1D-myo-inositol 4,5-bisphosphate (1-18:0, 2-18:1) transport, cell envelope-cytoplasm | 1-phosphatidyl-1D-myo-inositol 4,5-bisphosphate (1-18:0, 2-18:1) [cell envelope] → 1-phosphatidyl-1D-myo-inositol 4,5-bisphosphate (1-18:0, 2-18:1) [cytoplasm] | several | - | - | -
r_3622_REV: 1-phosphatidyl-1D-myo-inositol 4,5-bisphosphate (1-18:0, 2-18:1) transport, cell envelope-cytoplasm (reversible) | 1-phosphatidyl-1D-myo-inositol 4,5-bisphosphate (1-18:0, 2-18:1) [cytoplasm] → 1-phosphatidyl-1D-myo-inositol 4,5-bisphosphate (1-18:0, 2-18:1) [cell envelope] | several | - | - | -
r_3925: 1-phosphatidyl-1D-myo-inositol 4,5-bisphosphate (1-18:0, 2-18:1) transport, cell envelope-ER membrane | 1-phosphatidyl-1D-myo-inositol 4,5-bisphosphate (1-18:0, 2-18:1) [cell envelope] → 1-phosphatidyl-1D-myo-inositol 4,5-bisphosphate (1-18:0, 2-18:1) [endoplasmic reticulum membrane] | several | - | - | -
r_3925_REV: 1-phosphatidyl-1D-myo-inositol 4,5-bisphosphate (1-18:0, 2-18:1) transport, cell envelope-ER membrane (reversible) | 1-phosphatidyl-1D-myo-inositol 4,5-bisphosphate (1-18:0, 2-18:1) [endoplasmic reticulum membrane] → 1-phosphatidyl-1D-myo-inositol 4,5-bisphosphate (1-18:0, 2-18:1) [cell envelope] | several | - | - | -
r_3638_REV: 1-phosphatidyl-1D-myo-inositol 4,5-bisphosphate (1-18:0, 2-18:1) transport, nucleus-cytoplasm (reversible) | 1-phosphatidyl-1D-myo-inositol 4,5-bisphosphate (1-18:0, 2-18:1) [cytoplasm] → 1-phosphatidyl-1D-myo-inositol 4,5-bisphosphate (1-18:0, 2-18:1) [nucleus] | several | - | - | -
r_3638: 1-phosphatidyl-1D-myo-inositol 4,5-bisphosphate (1-18:0, 2-18:1) transport, nucleus-cytoplasm | 1-phosphatidyl-1D-myo-inositol 4,5-bisphosphate (1-18:0, 2-18:1) [nucleus] → 1-phosphatidyl-1D-myo-inositol 4,5-bisphosphate (1-18:0, 2-18:1) [cytoplasm] | several | - | - | -
r_3623: 1-phosphatidyl-1D-myo-inositol 4,5-bisphosphate (1-18:1, 2-18:1) transport, cell envelope-cytoplasm | 1-phosphatidyl-1D-myo-inositol 4,5-bisphosphate (1-18:1, 2-18:1) [cell envelope] → 1-phosphatidyl-1D-myo-inositol 4,5-bisphosphate (1-18:1, 2-18:1) [cytoplasm] | several | - | - | -
r_3623_REV: 1-phosphatidyl-1D-myo-inositol 4,5-bisphosphate (1-18:1, 2-18:1) transport, cell envelope-cytoplasm (reversible) | 1-phosphatidyl-1D-myo-inositol 4,5-bisphosphate (1-18:1, 2-18:1) [cytoplasm] → 1-phosphatidyl-1D-myo-inositol 4,5-bisphosphate (1-18:1, 2-18:1) [cell envelope] | several | - | - | -
r_3926: 1-phosphatidyl-1D-myo-inositol 4,5-bisphosphate (1-18:1, 2-18:1) transport, cell envelope-ER membrane | 1-phosphatidyl-1D-myo-inositol 4,5-bisphosphate (1-18:1, 2-18:1) [cell envelope] → 1-phosphatidyl-1D-myo-inositol 4,5-bisphosphate (1-18:1, 2-18:1) [endoplasmic reticulum membrane] | several | - | - | -
r_3926_REV: 1-phosphatidyl-1D-myo-inositol 4,5-bisphosphate (1-18:1, 2-18:1) transport, cell envelope-ER membrane (reversible) | 1-phosphatidyl-1D-myo-inositol 4,5-bisphosphate (1-18:1, 2-18:1) [endoplasmic reticulum membrane] → 1-phosphatidyl-1D-myo-inositol 4,5-bisphosphate (1-18:1, 2-18:1) [cell envelope] | several | - | - | -
r_3639_REV: 1-phosphatidyl-1D-myo-inositol 4,5-bisphosphate (1-18:1, 2-18:1) transport, nucleus-cytoplasm (reversible) | 1-phosphatidyl-1D-myo-inositol 4,5-bisphosphate (1-18:1, 2-18:1) [cytoplasm] → 1-phosphatidyl-1D-myo-inositol 4,5-bisphosphate (1-18:1, 2-18:1) [nucleus] | several | - | - | -
r_3639: 1-phosphatidyl-1D-myo-inositol 4,5-bisphosphate (1-18:1, 2-18:1) transport, nucleus-cytoplasm | 1-phosphatidyl-1D-myo-inositol 4,5-bisphosphate (1-18:1, 2-18:1) [nucleus] → 1-phosphatidyl-1D-myo-inositol 4,5-bisphosphate (1-18:1, 2-18:1) [cytoplasm] | several | - | - | -
r_3624: 1-phosphatidyl-1D-myo-inositol 4-phosphate (1-16:0, 2-16:1) transport, cell envelope-cytoplasm | 1-phosphatidyl-1D-myo-inositol 4-phosphate (1-16:0, 2-16:1) [cell envelope] → 1-phosphatidyl-1D-myo-inositol 4-phosphate (1-16:0, 2-16:1) [cytoplasm] | several | - | - | -
r_3624_REV: 1-phosphatidyl-1D-myo-inositol 4-phosphate (1-16:0, 2-16:1) transport, cell envelope-cytoplasm (reversible) | 1-phosphatidyl-1D-myo-inositol 4-phosphate (1-16:0, 2-16:1) [cytoplasm] → 1-phosphatidyl-1D-myo-inositol 4-phosphate (1-16:0, 2-16:1) [cell envelope] | several | - | - | -
r_3911: 1-phosphatidyl-1D-myo-inositol 4-phosphate (1-16:0, 2-16:1) transport, cell envelope-ER membrane | 1-phosphatidyl-1D-myo-inositol 4-phosphate (1-16:0, 2-16:1) [cell envelope] → 1-phosphatidyl-1D-myo-inositol 4-phosphate (1-16:0, 2-16:1) [endoplasmic reticulum membrane] | several | - | - | -
r_3911_REV: 1-phosphatidyl-1D-myo-inositol 4-phosphate (1-16:0, 2-16:1) transport, cell envelope-ER membrane (reversible) | 1-phosphatidyl-1D-myo-inositol 4-phosphate (1-16:0, 2-16:1) [endoplasmic reticulum membrane] → 1-phosphatidyl-1D-myo-inositol 4-phosphate (1-16:0, 2-16:1) [cell envelope] | several | - | - | -
r_3625: 1-phosphatidyl-1D-myo-inositol 4-phosphate (1-16:1, 2-16:1) transport, cell envelope-cytoplasm | 1-phosphatidyl-1D-myo-inositol 4-phosphate (1-16:1, 2-16:1) [cell envelope] → 1-phosphatidyl-1D-myo-inositol 4-phosphate (1-16:1, 2-16:1) [cytoplasm] | several | - | - | -
r_3625_REV: 1-phosphatidyl-1D-myo-inositol 4-phosphate (1-16:1, 2-16:1) transport, cell envelope-cytoplasm (reversible) | 1-phosphatidyl-1D-myo-inositol 4-phosphate (1-16:1, 2-16:1) [cytoplasm] → 1-phosphatidyl-1D-myo-inositol 4-phosphate (1-16:1, 2-16:1) [cell envelope] | several | - | - | -
r_3912: 1-phosphatidyl-1D-myo-inositol 4-phosphate (1-16:1, 2-16:1) transport, cell envelope-ER membrane | 1-phosphatidyl-1D-myo-inositol 4-phosphate (1-16:1, 2-16:1) [cell envelope] → 1-phosphatidyl-1D-myo-inositol 4-phosphate (1-16:1, 2-16:1) [endoplasmic reticulum membrane] | several | - | - | -
r_3912_REV: 1-phosphatidyl-1D-myo-inositol 4-phosphate (1-16:1, 2-16:1) transport, cell envelope-ER membrane (reversible) | 1-phosphatidyl-1D-myo-inositol 4-phosphate (1-16:1, 2-16:1) [endoplasmic reticulum membrane] → 1-phosphatidyl-1D-myo-inositol 4-phosphate (1-16:1, 2-16:1) [cell envelope] | several | - | - | -
r_3626: 1-phosphatidyl-1D-myo-inositol 4-phosphate (1-18:0, 2-16:1) transport, cell envelope-cytoplasm | 1-phosphatidyl-1D-myo-inositol 4-phosphate (1-18:0, 2-16:1) [cell envelope] → 1-phosphatidyl-1D-myo-inositol 4-phosphate (1-18:0, 2-16:1) [cytoplasm] | several | - | - | -
r_3626_REV: 1-phosphatidyl-1D-myo-inositol 4-phosphate (1-18:0, 2-16:1) transport, cell envelope-cytoplasm (reversible) | 1-phosphatidyl-1D-myo-inositol 4-phosphate (1-18:0, 2-16:1) [cytoplasm] → 1-phosphatidyl-1D-myo-inositol 4-phosphate (1-18:0, 2-16:1) [cell envelope] | several | - | - | -
r_3913: 1-phosphatidyl-1D-myo-inositol 4-phosphate (1-18:0, 2-16:1) transport, cell envelope-ER membrane | 1-phosphatidyl-1D-myo-inositol 4-phosphate (1-18:0, 2-16:1) [cell envelope] → 1-phosphatidyl-1D-myo-inositol 4-phosphate (1-18:0, 2-16:1) [endoplasmic reticulum membrane] | several | - | - | -
r_3913_REV: 1-phosphatidyl-1D-myo-inositol 4-phosphate (1-18:0, 2-16:1) transport, cell envelope-ER membrane (reversible) | 1-phosphatidyl-1D-myo-inositol 4-phosphate (1-18:0, 2-16:1) [endoplasmic reticulum membrane] → 1-phosphatidyl-1D-myo-inositol 4-phosphate (1-18:0, 2-16:1) [cell envelope] | several | - | - | -
r_3627: 1-phosphatidyl-1D-myo-inositol 4-phosphate (1-18:1, 2-16:1) transport, cell envelope-cytoplasm | 1-phosphatidyl-1D-myo-inositol 4-phosphate (1-18:1, 2-16:1) [cell envelope] → 1-phosphatidyl-1D-myo-inositol 4-phosphate (1-18:1, 2-16:1) [cytoplasm] | several | - | - | -
r_3627_REV: 1-phosphatidyl-1D-myo-inositol 4-phosphate (1-18:1, 2-16:1) transport, cell envelope-cytoplasm (reversible) | 1-phosphatidyl-1D-myo-inositol 4-phosphate (1-18:1, 2-16:1) [cytoplasm] → 1-phosphatidyl-1D-myo-inositol 4-phosphate (1-18:1, 2-16:1) [cell envelope] | several | - | - | -
r_3914: 1-phosphatidyl-1D-myo-inositol 4-phosphate (1-18:1, 2-16:1) transport, cell envelope-ER membrane | 1-phosphatidyl-1D-myo-inositol 4-phosphate (1-18:1, 2-16:1) [cell envelope] → 1-phosphatidyl-1D-myo-inositol 4-phosphate (1-18:1, 2-16:1) [endoplasmic reticulum membrane] | several | - | - | -
r_3914_REV: 1-phosphatidyl-1D-myo-inositol 4-phosphate (1-18:1, 2-16:1) transport, cell envelope-ER membrane (reversible) | 1-phosphatidyl-1D-myo-inositol 4-phosphate (1-18:1, 2-16:1) [endoplasmic reticulum membrane] → 1-phosphatidyl-1D-myo-inositol 4-phosphate (1-18:1, 2-16:1) [cell envelope] | several | - | - | -
r_3628: 1-phosphatidyl-1D-myo-inositol 4-phosphate (1-16:0, 2-18:1) transport, cell envelope-cytoplasm | 1-phosphatidyl-1D-myo-inositol 4-phosphate (1-16:0, 2-18:1) [cell envelope] → 1-phosphatidyl-1D-myo-inositol 4-phosphate (1-16:0, 2-18:1) [cytoplasm] | several | - | - | -
r_3628_REV: 1-phosphatidyl-1D-myo-inositol 4-phosphate (1-16:0, 2-18:1) transport, cell envelope-cytoplasm (reversible) | 1-phosphatidyl-1D-myo-inositol 4-phosphate (1-16:0, 2-18:1) [cytoplasm] → 1-phosphatidyl-1D-myo-inositol 4-phosphate (1-16:0, 2-18:1) [cell envelope] | several | - | - | -
r_3915: 1-phosphatidyl-1D-myo-inositol 4-phosphate (1-16:0, 2-18:1) transport, cell envelope-ER membrane | 1-phosphatidyl-1D-myo-inositol 4-phosphate (1-16:0, 2-18:1) [cell envelope] → 1-phosphatidyl-1D-myo-inositol 4-phosphate (1-16:0, 2-18:1) [endoplasmic reticulum membrane] | several | - | - | -
r_3915_REV: 1-phosphatidyl-1D-myo-inositol 4-phosphate (1-16:0, 2-18:1) transport, cell envelope-ER membrane (reversible) | 1-phosphatidyl-1D-myo-inositol 4-phosphate (1-16:0, 2-18:1) [endoplasmic reticulum membrane] → 1-phosphatidyl-1D-myo-inositol 4-phosphate (1-16:0, 2-18:1) [cell envelope] | several | - | - | -
r_3629: 1-phosphatidyl-1D-myo-inositol 4-phosphate (1-16:1, 2-18:1) transport, cell envelope-cytoplasm | 1-phosphatidyl-1D-myo-inositol 4-phosphate (1-16:1, 2-18:1) [cell envelope] → 1-phosphatidyl-1D-myo-inositol 4-phosphate (1-16:1, 2-18:1) [cytoplasm] | several | - | - | -
r_3629_REV: 1-phosphatidyl-1D-myo-inositol 4-phosphate (1-16:1, 2-18:1) transport, cell envelope-cytoplasm (reversible) | 1-phosphatidyl-1D-myo-inositol 4-phosphate (1-16:1, 2-18:1) [cytoplasm] → 1-phosphatidyl-1D-myo-inositol 4-phosphate (1-16:1, 2-18:1) [cell envelope] | several | - | - | -
r_3916: 1-phosphatidyl-1D-myo-inositol 4-phosphate (1-16:1, 2-18:1) transport, cell envelope-ER membrane | 1-phosphatidyl-1D-myo-inositol 4-phosphate (1-16:1, 2-18:1) [cell envelope] → 1-phosphatidyl-1D-myo-inositol 4-phosphate (1-16:1, 2-18:1) [endoplasmic reticulum membrane] | several | - | - | -
r_3916_REV: 1-phosphatidyl-1D-myo-inositol 4-phosphate (1-16:1, 2-18:1) transport, cell envelope-ER membrane (reversible) | 1-phosphatidyl-1D-myo-inositol 4-phosphate (1-16:1, 2-18:1) [endoplasmic reticulum membrane] → 1-phosphatidyl-1D-myo-inositol 4-phosphate (1-16:1, 2-18:1) [cell envelope] | several | - | - | -
r_3630: 1-phosphatidyl-1D-myo-inositol 4-phosphate (1-18:0, 2-18:1) transport, cell envelope-cytoplasm | 1-phosphatidyl-1D-myo-inositol 4-phosphate (1-18:0, 2-18:1) [cell envelope] → 1-phosphatidyl-1D-myo-inositol 4-phosphate (1-18:0, 2-18:1) [cytoplasm] | several | - | - | -
r_3630_REV: 1-phosphatidyl-1D-myo-inositol 4-phosphate (1-18:0, 2-18:1) transport, cell envelope-cytoplasm (reversible) | 1-phosphatidyl-1D-myo-inositol 4-phosphate (1-18:0, 2-18:1) [cytoplasm] → 1-phosphatidyl-1D-myo-inositol 4-phosphate (1-18:0, 2-18:1) [cell envelope] | several | - | - | -
r_3917: 1-phosphatidyl-1D-myo-inositol 4-phosphate (1-18:0, 2-18:1) transport, cell envelope-ER membrane | 1-phosphatidyl-1D-myo-inositol 4-phosphate (1-18:0, 2-18:1) [cell envelope] → 1-phosphatidyl-1D-myo-inositol 4-phosphate (1-18:0, 2-18:1) [endoplasmic reticulum membrane] | several | - | - | -
r_3917_REV: 1-phosphatidyl-1D-myo-inositol 4-phosphate (1-18:0, 2-18:1) transport, cell envelope-ER membrane (reversible) | 1-phosphatidyl-1D-myo-inositol 4-phosphate (1-18:0, 2-18:1) [endoplasmic reticulum membrane] → 1-phosphatidyl-1D-myo-inositol 4-phosphate (1-18:0, 2-18:1) [cell envelope] | several | - | - | -
r_3631: 1-phosphatidyl-1D-myo-inositol 4-phosphate (1-18:1, 2-18:1) transport, cell envelope-cytoplasm | 1-phosphatidyl-1D-myo-inositol 4-phosphate (1-18:1, 2-18:1) [cell envelope] → 1-phosphatidyl-1D-myo-inositol 4-phosphate (1-18:1, 2-18:1) [cytoplasm] | several | - | - | -
r_3631_REV: 1-phosphatidyl-1D-myo-inositol 4-phosphate (1-18:1, 2-18:1) transport, cell envelope-cytoplasm (reversible) | 1-phosphatidyl-1D-myo-inositol 4-phosphate (1-18:1, 2-18:1) [cytoplasm] → 1-phosphatidyl-1D-myo-inositol 4-phosphate (1-18:1, 2-18:1) [cell envelope] | several | - | - | -
r_3918: 1-phosphatidyl-1D-myo-inositol 4-phosphate (1-18:1, 2-18:1) transport, cell envelope-ER membrane | 1-phosphatidyl-1D-myo-inositol 4-phosphate (1-18:1, 2-18:1) [cell envelope] → 1-phosphatidyl-1D-myo-inositol 4-phosphate (1-18:1, 2-18:1) [endoplasmic reticulum membrane] | several | - | - | -
r_3918_REV: 1-phosphatidyl-1D-myo-inositol 4-phosphate (1-18:1, 2-18:1) transport, cell envelope-ER membrane (reversible) | 1-phosphatidyl-1D-myo-inositol 4-phosphate (1-18:1, 2-18:1) [endoplasmic reticulum membrane] → 1-phosphatidyl-1D-myo-inositol 4-phosphate (1-18:1, 2-18:1) [cell envelope] | several | - | - | -
r_3654: 1-phosphatidyl-1D-myo-inositol 3,5-bisphosphate (1-16:0, 2-16:1) transport, vacuolar membrane-cytoplasm | 1-phosphatidyl-1D-myo-inositol 3,5-bisphosphate (1-16:0, 2-16:1) [vacuolar membrane] → 1-phosphatidyl-1D-myo-inositol 3,5-bisphosphate (1-16:0, 2-16:1) [cytoplasm] | several | - | - | -
r_3654_REV: 1-phosphatidyl-1D-myo-inositol 3,5-bisphosphate (1-16:0, 2-16:1) transport, vacuolar membrane-cytoplasm (reversible) | 1-phosphatidyl-1D-myo-inositol 3,5-bisphosphate (1-16:0, 2-16:1) [cytoplasm] → 1-phosphatidyl-1D-myo-inositol 3,5-bisphosphate (1-16:0, 2-16:1) [vacuolar membrane] | several | - | - | -
r_3949: 1-phosphatidyl-1D-myo-inositol 3,5-bisphosphate (1-16:0, 2-16:1) transport, vacuolar membrane-cell envelope | 1-phosphatidyl-1D-myo-inositol 3,5-bisphosphate (1-16:0, 2-16:1) [vacuolar membrane] → 1-phosphatidyl-1D-myo-inositol 3,5-bisphosphate (1-16:0, 2-16:1) [cell envelope] | several | - | - | -
r_3949_REV: 1-phosphatidyl-1D-myo-inositol 3,5-bisphosphate (1-16:0, 2-16:1) transport, vacuolar membrane-cell envelope (reversible) | 1-phosphatidyl-1D-myo-inositol 3,5-bisphosphate (1-16:0, 2-16:1) [cell envelope] → 1-phosphatidyl-1D-myo-inositol 3,5-bisphosphate (1-16:0, 2-16:1) [vacuolar membrane] | several | - | - | -
r_3655: 1-phosphatidyl-1D-myo-inositol 3,5-bisphosphate (1-16:1, 2-16:1) transport, vacuolar membrane-cytoplasm | 1-phosphatidyl-1D-myo-inositol 3,5-bisphosphate (1-16:1, 2-16:1) [vacuolar membrane] → 1-phosphatidyl-1D-myo-inositol 3,5-bisphosphate (1-16:1, 2-16:1) [cytoplasm] | several | - | - | -
r_3655_REV: 1-phosphatidyl-1D-myo-inositol 3,5-bisphosphate (1-16:1, 2-16:1) transport, vacuolar membrane-cytoplasm (reversible) | 1-phosphatidyl-1D-myo-inositol 3,5-bisphosphate (1-16:1, 2-16:1) [cytoplasm] → 1-phosphatidyl-1D-myo-inositol 3,5-bisphosphate (1-16:1, 2-16:1) [vacuolar membrane] | several | - | - | -
r_3950: 1-phosphatidyl-1D-myo-inositol 3,5-bisphosphate (1-16:1, 2-16:1) transport, vacuolar membrane-cell envelope | 1-phosphatidyl-1D-myo-inositol 3,5-bisphosphate (1-16:1, 2-16:1) [vacuolar membrane] → 1-phosphatidyl-1D-myo-inositol 3,5-bisphosphate (1-16:1, 2-16:1) [cell envelope] | several | - | - | -
r_3950_REV: 1-phosphatidyl-1D-myo-inositol 3,5-bisphosphate (1-16:1, 2-16:1) transport, vacuolar membrane-cell envelope (reversible) | 1-phosphatidyl-1D-myo-inositol 3,5-bisphosphate (1-16:1, 2-16:1) [cell envelope] → 1-phosphatidyl-1D-myo-inositol 3,5-bisphosphate (1-16:1, 2-16:1) [vacuolar membrane] | several | - | - | -
r_3656: 1-phosphatidyl-1D-myo-inositol 3,5-bisphosphate (1-18:0, 2-16:1) transport, vacuolar membrane-cytoplasm | 1-phosphatidyl-1D-myo-inositol 3,5-bisphosphate (1-18:0, 2-16:1) [vacuolar membrane] → 1-phosphatidyl-1D-myo-inositol 3,5-bisphosphate (1-18:0, 2-16:1) [cytoplasm] | several | - | - | -
r_3656_REV: 1-phosphatidyl-1D-myo-inositol 3,5-bisphosphate (1-18:0, 2-16:1) transport, vacuolar membrane-cytoplasm (reversible) | 1-phosphatidyl-1D-myo-inositol 3,5-bisphosphate (1-18:0, 2-16:1) [cytoplasm] → 1-phosphatidyl-1D-myo-inositol 3,5-bisphosphate (1-18:0, 2-16:1) [vacuolar membrane] | several | - | - | -
r_3951: 1-phosphatidyl-1D-myo-inositol 3,5-bisphosphate (1-18:0, 2-16:1) transport, vacuolar membrane-cell envelope | 1-phosphatidyl-1D-myo-inositol 3,5-bisphosphate (1-18:0, 2-16:1) [vacuolar membrane] → 1-phosphatidyl-1D-myo-inositol 3,5-bisphosphate (1-18:0, 2-16:1) [cell envelope] | several | - | - | -
r_3951_REV: 1-phosphatidyl-1D-myo-inositol 3,5-bisphosphate (1-18:0, 2-16:1) transport, vacuolar membrane-cell envelope (reversible) | 1-phosphatidyl-1D-myo-inositol 3,5-bisphosphate (1-18:0, 2-16:1) [cell envelope] → 1-phosphatidyl-1D-myo-inositol 3,5-bisphosphate (1-18:0, 2-16:1) [vacuolar membrane] | several | - | - | -
r_3657: 1-phosphatidyl-1D-myo-inositol 3,5-bisphosphate (1-18:1, 2-16:1) transport, vacuolar membrane-cytoplasm | 1-phosphatidyl-1D-myo-inositol 3,5-bisphosphate (1-18:1, 2-16:1) [vacuolar membrane] → 1-phosphatidyl-1D-myo-inositol 3,5-bisphosphate (1-18:1, 2-16:1) [cytoplasm] | several | - | - | -
r_3657_REV: 1-phosphatidyl-1D-myo-inositol 3,5-bisphosphate (1-18:1, 2-16:1) transport, vacuolar membrane-cytoplasm (reversible) | 1-phosphatidyl-1D-myo-inositol 3,5-bisphosphate (1-18:1, 2-16:1) [cytoplasm] → 1-phosphatidyl-1D-myo-inositol 3,5-bisphosphate (1-18:1, 2-16:1) [vacuolar membrane] | several | - | - | -
r_3952: 1-phosphatidyl-1D-myo-inositol 3,5-bisphosphate (1-18:1, 2-16:1) transport, vacuolar membrane-cell envelope | 1-phosphatidyl-1D-myo-inositol 3,5-bisphosphate (1-18:1, 2-16:1) [vacuolar membrane] → 1-phosphatidyl-1D-myo-inositol 3,5-bisphosphate (1-18:1, 2-16:1) [cell envelope] | several | - | - | -
r_3952_REV: 1-phosphatidyl-1D-myo-inositol 3,5-bisphosphate (1-18:1, 2-16:1) transport, vacuolar membrane-cell envelope (reversible) | 1-phosphatidyl-1D-myo-inositol 3,5-bisphosphate (1-18:1, 2-16:1) [cell envelope] → 1-phosphatidyl-1D-myo-inositol 3,5-bisphosphate (1-18:1, 2-16:1) [vacuolar membrane] | several | - | - | -
r_3658: 1-phosphatidyl-1D-myo-inositol 3,5-bisphosphate (1-16:0, 2-18:1) transport, vacuolar membrane-cytoplasm | 1-phosphatidyl-1D-myo-inositol 3,5-bisphosphate (1-16:0, 2-18:1) [vacuolar membrane] → 1-phosphatidyl-1D-myo-inositol 3,5-bisphosphate (1-16:0, 2-18:1) [cytoplasm] | several | - | - | -
r_3658_REV: 1-phosphatidyl-1D-myo-inositol 3,5-bisphosphate (1-16:0, 2-18:1) transport, vacuolar membrane-cytoplasm (reversible) | 1-phosphatidyl-1D-myo-inositol 3,5-bisphosphate (1-16:0, 2-18:1) [cytoplasm] → 1-phosphatidyl-1D-myo-inositol 3,5-bisphosphate (1-16:0, 2-18:1) [vacuolar membrane] | several | - | - | -
r_3953: 1-phosphatidyl-1D-myo-inositol 3,5-bisphosphate (1-16:0, 2-18:1) transport, vacuolar membrane-cell envelope | 1-phosphatidyl-1D-myo-inositol 3,5-bisphosphate (1-16:0, 2-18:1) [vacuolar membrane] → 1-phosphatidyl-1D-myo-inositol 3,5-bisphosphate (1-16:0, 2-18:1) [cell envelope] | several | - | - | -
r_3953_REV: 1-phosphatidyl-1D-myo-inositol 3,5-bisphosphate (1-16:0, 2-18:1) transport, vacuolar membrane-cell envelope (reversible) | 1-phosphatidyl-1D-myo-inositol 3,5-bisphosphate (1-16:0, 2-18:1) [cell envelope] → 1-phosphatidyl-1D-myo-inositol 3,5-bisphosphate (1-16:0, 2-18:1) [vacuolar membrane] | several | - | - | -
r_3659: 1-phosphatidyl-1D-myo-inositol 3,5-bisphosphate (1-16:1, 2-18:1) transport, vacuolar membrane-cytoplasm | 1-phosphatidyl-1D-myo-inositol 3,5-bisphosphate (1-16:1, 2-18:1) [vacuolar membrane] → 1-phosphatidyl-1D-myo-inositol 3,5-bisphosphate (1-16:1, 2-18:1) [cytoplasm] | several | - | - | -
r_3659_REV: 1-phosphatidyl-1D-myo-inositol 3,5-bisphosphate (1-16:1, 2-18:1) transport, vacuolar membrane-cytoplasm (reversible) | 1-phosphatidyl-1D-myo-inositol 3,5-bisphosphate (1-16:1, 2-18:1) [cytoplasm] → 1-phosphatidyl-1D-myo-inositol 3,5-bisphosphate (1-16:1, 2-18:1) [vacuolar membrane] | several | - | - | -
r_3954: 1-phosphatidyl-1D-myo-inositol 3,5-bisphosphate (1-16:1, 2-18:1) transport, vacuolar membrane-cell envelope | 1-phosphatidyl-1D-myo-inositol 3,5-bisphosphate (1-16:1, 2-18:1) [vacuolar membrane] → 1-phosphatidyl-1D-myo-inositol 3,5-bisphosphate (1-16:1, 2-18:1) [cell envelope] | several | - | - | -
r_3954_REV: 1-phosphatidyl-1D-myo-inositol 3,5-bisphosphate (1-16:1, 2-18:1) transport, vacuolar membrane-cell envelope (reversible) | 1-phosphatidyl-1D-myo-inositol 3,5-bisphosphate (1-16:1, 2-18:1) [cell envelope] → 1-phosphatidyl-1D-myo-inositol 3,5-bisphosphate (1-16:1, 2-18:1) [vacuolar membrane] | several | - | - | -
r_3660: 1-phosphatidyl-1D-myo-inositol 3,5-bisphosphate (1-18:0, 2-18:1) transport, vacuolar membrane-cytoplasm | 1-phosphatidyl-1D-myo-inositol 3,5-bisphosphate (1-18:0, 2-18:1) [vacuolar membrane] → 1-phosphatidyl-1D-myo-inositol 3,5-bisphosphate (1-18:0, 2-18:1) [cytoplasm] | several | - | - | -
r_3660_REV: 1-phosphatidyl-1D-myo-inositol 3,5-bisphosphate (1-18:0, 2-18:1) transport, vacuolar membrane-cytoplasm (reversible) | 1-phosphatidyl-1D-myo-inositol 3,5-bisphosphate (1-18:0, 2-18:1) [cytoplasm] → 1-phosphatidyl-1D-myo-inositol 3,5-bisphosphate (1-18:0, 2-18:1) [vacuolar membrane] | several | - | - | -
r_3955: 1-phosphatidyl-1D-myo-inositol 3,5-bisphosphate (1-18:0, 2-18:1) transport, vacuolar membrane-cell envelope | 1-phosphatidyl-1D-myo-inositol 3,5-bisphosphate (1-18:0, 2-18:1) [vacuolar membrane] → 1-phosphatidyl-1D-myo-inositol 3,5-bisphosphate (1-18:0, 2-18:1) [cell envelope] | several | - | - | -
r_3955_REV: 1-phosphatidyl-1D-myo-inositol 3,5-bisphosphate (1-18:0, 2-18:1) transport, vacuolar membrane-cell envelope (reversible) | 1-phosphatidyl-1D-myo-inositol 3,5-bisphosphate (1-18:0, 2-18:1) [cell envelope] → 1-phosphatidyl-1D-myo-inositol 3,5-bisphosphate (1-18:0, 2-18:1) [vacuolar membrane] | several | - | - | -
r_3661: 1-phosphatidyl-1D-myo-inositol 3,5-bisphosphate (1-18:1, 2-18:1) transport, vacuolar membrane-cytoplasm | 1-phosphatidyl-1D-myo-inositol 3,5-bisphosphate (1-18:1, 2-18:1) [vacuolar membrane] → 1-phosphatidyl-1D-myo-inositol 3,5-bisphosphate (1-18:1, 2-18:1) [cytoplasm] | several | - | - | -
r_3661_REV: 1-phosphatidyl-1D-myo-inositol 3,5-bisphosphate (1-18:1, 2-18:1) transport, vacuolar membrane-cytoplasm (reversible) | 1-phosphatidyl-1D-myo-inositol 3,5-bisphosphate (1-18:1, 2-18:1) [cytoplasm] → 1-phosphatidyl-1D-myo-inositol 3,5-bisphosphate (1-18:1, 2-18:1) [vacuolar membrane] | several | - | - | -
r_3956: 1-phosphatidyl-1D-myo-inositol 3,5-bisphosphate (1-18:1, 2-18:1) transport, vacuolar membrane-cell envelope | 1-phosphatidyl-1D-myo-inositol 3,5-bisphosphate (1-18:1, 2-18:1) [vacuolar membrane] → 1-phosphatidyl-1D-myo-inositol 3,5-bisphosphate (1-18:1, 2-18:1) [cell envelope] | several | - | - | -
r_3956_REV: 1-phosphatidyl-1D-myo-inositol 3,5-bisphosphate (1-18:1, 2-18:1) transport, vacuolar membrane-cell envelope (reversible) | 1-phosphatidyl-1D-myo-inositol 3,5-bisphosphate (1-18:1, 2-18:1) [cell envelope] → 1-phosphatidyl-1D-myo-inositol 3,5-bisphosphate (1-18:1, 2-18:1) [vacuolar membrane] | several | - | - | -
r_3685: TAG (1-16:0, 2-16:1, 3-16:0) transport, ER membrane-lipid particle | triglyceride (1-16:0, 2-16:1, 3-16:0) [endoplasmic reticulum membrane] → triglyceride (1-16:0, 2-16:1, 3-16:0) [lipid particle] | several | - | - | -
r_3685_REV: TAG (1-16:0, 2-16:1, 3-16:0) transport, ER membrane-lipid particle (reversible) | triglyceride (1-16:0, 2-16:1, 3-16:0) [lipid particle] → triglyceride (1-16:0, 2-16:1, 3-16:0) [endoplasmic reticulum membrane] | several | - | - | -
r_3686: TAG (1-16:0, 2-16:1, 3-16:1) transport, ER membrane-lipid particle | triglyceride (1-16:0, 2-16:1, 3-16:1) [endoplasmic reticulum membrane] → triglyceride (1-16:0, 2-16:1, 3-16:1) [lipid particle] | several | - | - | -
r_3686_REV: TAG (1-16:0, 2-16:1, 3-16:1) transport, ER membrane-lipid particle (reversible) | triglyceride (1-16:0, 2-16:1, 3-16:1) [lipid particle] → triglyceride (1-16:0, 2-16:1, 3-16:1) [endoplasmic reticulum membrane] | several | - | - | -
r_3687: TAG (1-16:0, 2-16:1, 3-18:0) transport, ER membrane-lipid particle | triglyceride (1-16:0, 2-16:1, 3-18:0) [endoplasmic reticulum membrane] → triglyceride (1-16:0, 2-16:1, 3-18:0) [lipid particle] | several | - | - | -
r_3687_REV: TAG (1-16:0, 2-16:1, 3-18:0) transport, ER membrane-lipid particle (reversible) | triglyceride (1-16:0, 2-16:1, 3-18:0) [lipid particle] → triglyceride (1-16:0, 2-16:1, 3-18:0) [endoplasmic reticulum membrane] | several | - | - | -
r_3688: TAG (1-16:0, 2-16:1, 3-18:1) transport, ER membrane-lipid particle | triglyceride (1-16:0, 2-16:1, 3-18:1) [endoplasmic reticulum membrane] → triglyceride (1-16:0, 2-16:1, 3-18:1) [lipid particle] | several | - | - | -
r_3688_REV: TAG (1-16:0, 2-16:1, 3-18:1) transport, ER membrane-lipid particle (reversible) | triglyceride (1-16:0, 2-16:1, 3-18:1) [lipid particle] → triglyceride (1-16:0, 2-16:1, 3-18:1) [endoplasmic reticulum membrane] | several | - | - | -
r_3689: TAG (1-16:1, 2-16:1, 3-16:0) transport, ER membrane-lipid particle | triglyceride (1-16:1, 2-16:1, 3-16:0) [endoplasmic reticulum membrane] → triglyceride (1-16:1, 2-16:1, 3-16:0) [lipid particle] | several | - | - | -
r_3689_REV: TAG (1-16:1, 2-16:1, 3-16:0) transport, ER membrane-lipid particle (reversible) | triglyceride (1-16:1, 2-16:1, 3-16:0) [lipid particle] → triglyceride (1-16:1, 2-16:1, 3-16:0) [endoplasmic reticulum membrane] | several | - | - | -
r_3690: TAG (1-16:1, 2-16:1, 3-16:1) transport, ER membrane-lipid particle | triglyceride (1-16:1, 2-16:1, 3-16:1) [endoplasmic reticulum membrane] → triglyceride (1-16:1, 2-16:1, 3-16:1) [lipid particle] | several | - | - | -
r_3690_REV: TAG (1-16:1, 2-16:1, 3-16:1) transport, ER membrane-lipid particle (reversible) | triglyceride (1-16:1, 2-16:1, 3-16:1) [lipid particle] → triglyceride (1-16:1, 2-16:1, 3-16:1) [endoplasmic reticulum membrane] | several | - | - | -